RNA biosynthesis > RNA polymerase II-dependent transcription > transcription co-activation > SAGA complex > DUB histone deubiquitinating module > component SUS1/ENY2
Anthoceros agrestis, MapMan bin assignment (PLAZA 5.0)

Identifier: 15.3.4.3.2.3
Parent bin: RNA biosynthesis > RNA polymerase II-dependent transcription > transcription co-activation > SAGA complex > DUB histone deubiquitinating module

Genes assigned to this bin (1):
- AagrBONN_evm.TU.Sc2ySwM_117.47
